Mannan Metabolism in Williamwhitmania taraxaci A7P 90m
Subsystem of EMBL GEMs Williamwhitmania taraxaci A7P 90m, a genome-scale metabolic model of Williamwhitmania taraxaci A7P 90m. It holds 3 reactions and 1 gene.
The model file names no subsystems; reactions are grouped by the subsystem or pathway that their identifiers have in BiGG, VMH, KEGG or MetaCyc, so a group may be only a fragment of its pathway.

- H2O + Mannotetraose → D-Mannose + Mannotriose (beta-1,4) in the cytosol. Mannase, encoded by WP_092439179.1.
- H2O + Mannotriose (beta-1,4) → D-Mannose + Mannobiose (beta-1,4) in the cytosol. Mannase, encoded by WP_092439179.1.
- H2O + Mannobiose (beta-1,4) → 2 D-Mannose in the cytosol. Mannase, encoded by WP_092439179.1.